Chorismate biosynthesis in Sanguibacter inulinus

Class: Metabolic intermediate biosynthesis. Proteins placed by automatic annotation (unreviewed entries).

Sub-pathway: chorismate from D-erythrose 4-phosphate and phosphoenolpyruvate
Step 1 of 7: 3-deoxy-7-phosphoheptulonate synthase (EC 2.5.1.54). Genes: HZZ10_05615 (A0A853ETC5), HZZ10_12610 (A0A853EUZ5)
  D-erythrose 4-phosphate + phosphoenolpyruvate + H2O = 7-phospho-2-dehydro-3-deoxy-D-arabino-heptonate + phosphate [RHEA:14717]
Step 2 of 7: 3-dehydroquinate synthase (EC 4.2.3.4). Genes: aroB (HZZ10_03365, A0A853EPX7)
  7-phospho-2-dehydro-3-deoxy-D-arabino-heptonate = 3-dehydroquinate + phosphate [RHEA:21968]
Step 3 of 7: 3-dehydroquinate dehydratase (EC 4.2.1.10). Genes: aroQ (HZZ10_03375, A0A853ES60)
  3-dehydroquinate = 3-dehydroshikimate + H2O [RHEA:21096]
Step 5 of 7: shikimate kinase (EC 2.7.1.71). Genes: aroK (HZZ10_03360, A0A853EPQ7)
  shikimate + ATP = 3-phosphoshikimate + ADP + H(+) [RHEA:13121]
Step 6 of 7: 3-phosphoshikimate 1-carboxyvinyltransferase (EC 2.5.1.19). Genes: aroA (HZZ10_13310, A0A853EYY4)
  3-phosphoshikimate + phosphoenolpyruvate = 5-O-(1-carboxyvinyl)-3-phosphoshikimate + phosphate [RHEA:21256]
Step 7 of 7: chorismate synthase (EC 4.2.3.5). Genes: aroC (HZZ10_03355, A0A853EUJ3)
  5-O-(1-carboxyvinyl)-3-phosphoshikimate = chorismate + phosphate [RHEA:21020]
